GPER1
Organism: Homo sapiens
Modification: phosphorylation
Evidence: text mining, prediction, high-throughput screens or automatic expansion of pathway diagrams; not curated as such by hand; the effect may be indirect
Protein name: G protein-coupled estrogen receptor 1

Proteins and sites reported downstream:
1. ESR1: Ser118 [REACH; PMID 32001259]
2. NOS3: Ser1179 [REACH; PMID 29395974]
3. PTK2: Tyr397 [REACH; PMID 30728047]